IMP biosynthesis via salvage pathway in Anaerobacillus alkalilacustris

Class: Purine metabolism. Proteins placed by automatic annotation (unreviewed entries).

Sub-pathway: IMP from hypoxanthine
Step 1 of 1: hypoxanthine phosphoribosyltransferase (EC 2.4.2.8). Genes: BKP37_03310 (A0A1S2LYG0)
  GMP + diphosphate = guanine + 5-phospho-alpha-D-ribose 1-diphosphate [RHEA:25424]
  IMP + diphosphate = hypoxanthine + 5-phospho-alpha-D-ribose 1-diphosphate [RHEA:17973]
